L-serine biosynthesis in Chryseobacterium hagamense

Class: Amino-acid biosynthesis. Proteins placed by automatic annotation (unreviewed entries).

Sub-pathway: L-serine from 3-phospho-D-glycerate
Step 2 of 3: phosphoserine transaminase (EC 2.6.1.52). Genes: serC (CHA01nite_01330, A0A511YGU6)
  O-phospho-L-serine + 2-oxoglutarate = 3-phosphooxypyruvate + L-glutamate [RHEA:14329]
  4-(phosphooxy)-L-threonine + 2-oxoglutarate = (R)-3-hydroxy-2-oxo-4-phosphooxybutanoate + L-glutamate [RHEA:16573]
